Lipoprotein biosynthesis (diacylglyceryl transfer) in Brevundimonas subvibrioides ATCC 15264

Class: Protein modification. Proteins placed by automatic annotation (unreviewed entries).

Member: phosphatidylglycerol--prolipoprotein diacylglyceryl transferase (EC 2.5.1.145). Genes: lgt (Bresu_2830, D9QMY1)
  L-cysteinyl-[prolipoprotein] + a 1,2-diacyl-sn-glycero-3-phospho-(1'-sn-glycerol) = an S-1,2-diacyl-sn-glyceryl-L-cysteinyl-[prolipoprotein] + sn-glycerol 1-phosphate + H(+) [RHEA:56712]
